Cysteine and methionine metabolism - Sinorhizobium sojae
KEGG pathway esj00270
Organism: Sinorhizobium sojae (Prokaryotes > Bacteria > Alphaproteobacteria > Sinorhizobium)
Derived from the reference map by orthology, which does not show that the pathway is active here.
Class: Metabolism > Amino acid metabolism

[Methionine degradation (module M00035, complete in this genome)]
1. L-Methionine => S-Adenosyl-L-methionine. Orthophosphate + Diphosphate + S-Adenosyl-L-methionine <=> ATP + L-Methionine + H2O (R00177, EC 2.5.1.6). Catalysed by S-adenosylmethionine synthetase: SJ05684_c00460.
2. S-Adenosyl-L-methionine => S-Adenosyl-L-homocysteine. S-Adenosyl-L-methionine + DNA cytosine <=> S-Adenosyl-L-homocysteine + 5-Methylcytosine in DNA (R04858, EC 2.1.1.37). Catalysed by DNA (cytosine-5)-methyltransferase 1: SJ05684_c11040.
3. S-Adenosyl-L-homocysteine => L-Homocysteine. S-Adenosyl-L-homocysteine + H2O <=> Adenosine + L-Homocysteine (R00192, EC 3.13.2.1). Catalysed by adenosylhomocysteinase: SJ05684_c34080.
4. L-Serine + L-Homocysteine => L-Cystathionine. L-Serine + L-Homocysteine <=> L-Cystathionine + H2O (R01290, EC 4.2.1.22). Catalysed by cystathionine beta-synthase: SJ05684_a40750, SJ05684_b45300.

[Cysteine biosynthesis, serine => cysteine (module M00021, complete in this genome)]
1. L-Serine <=> O-Acetyl-L-serine. L-Serine + Acetyl-CoA <=> O-Acetyl-L-serine + CoA (R00586, EC 2.3.1.30). Catalysed by serine O-acetyltransferase: SJ05684_c13270.
2. O-Acetyl-L-serine + Hydrogen sulfide => L-Cysteine. O-Acetyl-L-serine + Hydrogen sulfide <=> L-Cysteine + Acetate (R00897, EC 2.5.1.47). Catalysed by cysteine synthase: SJ05684_c36790.

[Methionine biosynthesis, aspartate => homoserine => methionine (module M00017, partly present)]
1. L-Aspartate => 4-Phospho-L-aspartate. ATP + L-Aspartate <=> ADP + 4-Phospho-L-aspartate (R00480, EC 2.7.2.4). Catalysed by aspartate kinase: SJ05684_c26290.
2. 4-Phospho-L-aspartate => L-Aspartate 4-semialdehyde. L-Aspartate 4-semialdehyde + Orthophosphate + NADP+ <=> 4-Phospho-L-aspartate + NADPH + H+ (R02291, EC 1.2.1.11). Catalysed by aspartate-semialdehyde dehydrogenase: SJ05684_c33390.
3. L-Aspartate 4-semialdehyde <=> L-Homoserine. L-Homoserine + NAD+ <=> L-Aspartate 4-semialdehyde + NADH + H+ (R01773, EC 1.1.1.3). Catalysed by homoserine dehydrogenase: SJ05684_c14080, SJ05684_b54590. Alternatively: L-Homoserine + NADP+ <=> L-Aspartate 4-semialdehyde + NADPH + H+ (R01775, EC 1.1.1.3). Catalysed by homoserine dehydrogenase: SJ05684_c14080, SJ05684_b54590.
4. L-Homoserine <=> O-Succinyl-L-homoserine. Succinyl-CoA + L-Homoserine <=> CoA + O-Succinyl-L-homoserine (R01777, EC 2.3.1.46). Catalysed by homoserine O-succinyltransferase/O-acetyltransferase: SJ05684_c31900.
5. O-Succinyl-L-homoserine => L-Cystathionine. Reaction R03260. No gene is listed for this step.
6. From the product of step 3: L-Homoserine => O-Phospho-L-homoserine. Reaction R01771. No gene is listed for this step.
7. O-Phospho-L-homoserine => L-Cystathionine. Reaction R13363. No gene is listed for this step.
8. L-Cystathionine => L-Homocysteine. L-Cystathionine + H2O <=> L-Homocysteine + Ammonia + Pyruvate (R01286, EC 4.4.1.13). Catalysed by cysteine-S-conjugate beta-lyase: SJ05684_c13220; cysteine-S-conjugate beta-lyase: SJ05684_b52430.
9. L-Homocysteine => L-Methionine. 5-Methyltetrahydrofolate + L-Homocysteine <=> Tetrahydrofolate + L-Methionine (R00946, EC 2.1.1.13). Catalysed by 5-methyltetrahydrofolate--homocysteine methyltransferase: SJ05684_c19500, SJ05684_c19920, SJ05684_c30050.

[Further reactions]
  5'-Methylthioadenosine => 5-Methylthio-D-ribose. 5'-Methylthioadenosine + H2O <=> Adenine + 5-Methylthio-D-ribose (R01401, EC 3.2.2.9). Catalysed by adenosylhomocysteine nucleosidase: SJ05684_c36500.
  5'-Methylthioadenosine => S-Methyl-5-thio-D-ribose 1-phosphate. 5'-Methylthioadenosine + Orthophosphate <=> Adenine + S-Methyl-5-thio-D-ribose 1-phosphate (R01402, EC 2.4.2.28). Catalysed by purine-nucleoside/S-methyl-5'-thioadenosine phosphorylase / adenosine deaminase: SJ05684_c23850.
  4-Methylthio-2-oxobutanoic acid => L-Methionine. 4-Methylthio-2-oxobutanoic acid + L-Glutamate <=> L-Methionine + 2-Oxoglutarate (R07396, EC 2.6.1.57). Catalysed by aromatic-amino-acid transaminase: SJ05684_c36290.
  S-Adenosyl-L-homocysteine => S-Ribosyl-L-homocysteine. S-Adenosyl-L-homocysteine + H2O <=> S-Ribosyl-L-homocysteine + Adenine (R00194, EC 3.2.2.9). Catalysed by adenosylhomocysteine nucleosidase: SJ05684_c36500.
  L-Methionine => Methanethiol. L-Methionine + H2O <=> Methanethiol + Ammonia + 2-Oxobutanoate (R00654, EC 4.4.1.11). Catalysed by methionine-gamma-lyase: SJ05684_c23320.
  Methanethiol => L-Methionine. O-Acetyl-L-homoserine + Methanethiol <=> L-Methionine + Acetate (R00651, EC 2.5.1.49). Catalysed by O-acetylhomoserine (thiol)-lyase: SJ05684_c09020.
  S-Adenosyl-L-methionine => N-Acyl-L-homoserine lactone + 5'-Methylthioadenosine. Acyl-[acyl-carrier protein] + S-Adenosyl-L-methionine <=> Acyl-carrier protein + 5'-Methylthioadenosine + N-Acyl-L-homoserine lactone (R08940, EC 2.3.1.184). Catalysed by acyl homoserine lactone synthase: SJ05684_a41360; acyl homoserine lactone synthase: SJ05684_c17460.
  L-Homoserine => O-Acetyl-L-homoserine. Acetyl-CoA + L-Homoserine <=> CoA + O-Acetyl-L-homoserine (R01776, EC 2.3.1.31). Catalysed by homoserine O-succinyltransferase/O-acetyltransferase: SJ05684_c31900.
  O-Acetyl-L-homoserine => L-Homocysteine. O-Acetyl-L-homoserine + Hydrogen sulfide <=> L-Homocysteine + Acetate (R01287, EC 2.5.1.49). Catalysed by O-acetylhomoserine (thiol)-lyase: SJ05684_c09020.
  O-Acetyl-L-homoserine => L-Homocysteine. O-Acetyl-L-homoserine + Thiosulfate + Thioredoxin + H+ <=> L-Homocysteine + Sulfite + Thioredoxin disulfide + Acetate (R02026). Catalysed by O-acetylhomoserine (thiol)-lyase: SJ05684_c09020.
  2-Oxobutanoate <=> (S)-2-Aminobutanoate. (S)-2-Aminobutanoate + 2-Oxoglutarate <=> 2-Oxobutanoate + L-Glutamate (R10991, EC 2.6.1.42). Catalysed by branched-chain amino acid aminotransferase: SJ05684_c35570, SJ05684_c05950.
  (S)-2-Aminobutanoate => gamma-L-Glutamyl-L-2-aminobutyrate. ATP + L-Glutamate + (S)-2-Aminobutanoate <=> ADP + Orthophosphate + gamma-L-Glutamyl-L-2-aminobutyrate (R10993, EC 6.3.2.2). Catalysed by glutamate---cysteine ligase: SJ05684_c03740.
  gamma-L-Glutamyl-L-2-aminobutyrate => Ophthalmate. ATP + gamma-L-Glutamyl-L-2-aminobutyrate + Glycine <=> ADP + Orthophosphate + Ophthalmate (R10994, EC 6.3.2.3). Catalysed by glutathione synthase: SJ05684_c36770, SJ05684_b46050.
  O-Succinyl-L-homoserine => L-Homocysteine. O-Succinyl-L-homoserine + Hydrogen sulfide <=> L-Homocysteine + Succinate (R01288, EC 2.5.1.-). Catalysed by O-succinylhomoserine sulfhydrylase: SJ05684_c01300.
  L-Cysteine <=> Pyruvate. L-Cysteine + H2O <=> Hydrogen sulfide + Pyruvate + Ammonia (R00782, EC 4.4.1.13). Catalysed by cysteine-S-conjugate beta-lyase: SJ05684_c13220; cysteine-S-conjugate beta-lyase: SJ05684_b52430.
  3-Sulfino-L-alanine => 3-Sulfinylpyruvate. 3-Sulfino-L-alanine + 2-Oxoglutarate <=> 3-Sulfinylpyruvate + L-Glutamate (R02619, EC 2.6.1.1). Catalysed by aspartate aminotransferase: SJ05684_c23620, SJ05684_c33170.
  Mercaptopyruvate => Pyruvate. Mercaptopyruvate + Thioredoxin <=> Hydrogen sulfide + Pyruvate + Thioredoxin disulfide (R03105, EC 2.8.1.2). Catalysed by thiosulfate/3-mercaptopyruvate sulfurtransferase: SJ05684_c14970.
  L-Cysteine <=> Mercaptopyruvate. L-Cysteine + 2-Oxoglutarate <=> Mercaptopyruvate + Glutamate (R00896, EC 2.6.1.1). Catalysed by aspartate aminotransferase: SJ05684_c23620, SJ05684_c33170.
  L-Cysteate <=> 3-Sulfopyruvate. L-Cysteate + 2-Oxoglutarate <=> 3-Sulfopyruvate + L-Glutamate (R02433, EC 2.6.1.1). Catalysed by aspartate aminotransferase: SJ05684_c23620, SJ05684_c33170.
  L-Cystine => Thiocysteine. L-Cystine + H2O <=> Pyruvate + Ammonia + Thiocysteine (R02408, EC 4.4.1.13). Catalysed by cysteine-S-conjugate beta-lyase: SJ05684_c13220; cysteine-S-conjugate beta-lyase: SJ05684_b52430.
  L-Serine => Dehydroalanine. L-Serine <=> Dehydroalanine + H2O (R00590, EC 4.3.1.17). Catalysed by L-serine dehydratase: SJ05684_c12320.
  O-Phospho-L-serine <=> 3-Phosphonooxypyruvate. O-Phospho-L-serine + 2-Oxoglutarate <=> 3-Phosphonooxypyruvate + L-Glutamate (R04173, EC 2.6.1.52). Catalysed by phosphoserine aminotransferase: SJ05684_c27440.
  3-Phosphonooxypyruvate <=> 3-Phospho-D-glycerate. 3-Phospho-D-glycerate + NAD+ <=> 3-Phosphonooxypyruvate + NADH + H+ (R01513, EC 1.1.1.95). Catalysed by D-3-phosphoglycerate dehydrogenase / 2-oxoglutarate reductase: SJ05684_c27430.
  O-Phospho-L-serine => L-Cysteine. O-Phospho-L-serine + Hydrogen sulfide <=> L-Cysteine + Orthophosphate (R07274, EC 2.5.1.47). Catalysed by cysteine synthase: SJ05684_c36790.
  O-Phospho-L-serine => S-Sulfo-L-cysteine. O-Phospho-L-serine + Thiosulfate <=> S-Sulfo-L-cysteine + Orthophosphate (R12092, EC 2.8.5.1). Catalysed by S-sulfo-L-cysteine synthase (3-phospho-L-serine-dependent): SJ05684_a37250.
  (2R)-3-Sulfolactate <=> 3-Sulfopyruvate. (2R)-3-Sulfolactate + NAD+ <=> 3-Sulfopyruvate + NADH + H+ (R07136, EC 1.1.1.37). Catalysed by malate dehydrogenase: SJ05684_c31350.

[Other genes on the map]
  SJ05684_c14990: Cysteine synthase

[Modules complete in this genome]
  Cysteine biosynthesis, serine => cysteine (M00021)
  Methionine degradation (M00035)
